A KEGG organism pathway
Organism: Citrobacter sedlakii (Prokaryotes > Bacteria > Enterobacteria > Citrobacter)
Projected from a reference pathway through KEGG orthologs, so not all of it need apply to this organism.

## Reactions
- L-Methionine => S-Adenosyl-L-methionine. Orthophosphate + Diphosphate + S-Adenosyl-L-methionine <=> ATP + L-Methionine + H2O (R00177, EC 2.5.1.6). Catalysed by S-adenosylmethionine synthetase: metK (JY391_18540).
- cis-beta-D-Glucosyl-2-hydroxycinnamate => cis-2-Hydroxycinnamate. cis-beta-D-Glucosyl-2-hydroxycinnamate + H2O <=> cis-2-Hydroxycinnamate + D-Glucose (R04998, EC 3.2.1.21). Catalysed by beta-glucosidase: bglX (JY391_08230), JY391_12070.
- 3-Dehydroshikimate => 3,5-Dehydroshikimate. 3-Dehydroshikimate + NADP+ <=> 3,5-Dehydroshikimate + NADPH + H+ (R12885, EC 1.1.1.25). Catalysed by shikimate dehydrogenase: aroE (JY391_02400).

## Compounds on the reference map, across all species
S-Adenosyl-L-methionine; Acetyl-CoA; Oxaloacetate; L-Aspartate; L-Methionine; Phosphoenolpyruvate; L-Tryptophan; L-Phenylalanine; L-Tyrosine; Malonyl-CoA; Anthranilate; Agmatine; p-Coumaroyl-CoA; Chorismate; Prephenate; Caffeoyl-CoA; Geranylgeranyl diphosphate; Feruloyl-CoA; trans-Cinnamate; trans,trans-Farnesyl diphosphate; Indole; Shikimate; Coniferyl alcohol; Squalene; Bergaptol; Xanthotoxol; (S)-2,3-Epoxysqualene; 1-O-Galloyl-beta-D-glucose; 3-(2-Hydroxyphenyl)propanoate; Gallate; Scopolin; Bergapten; Scopoletin; trans-2-Hydroxycinnamate; Xanthotoxin; Isopimpinellin; Dihydrocoumarin; 3-Dehydroshikimate; 5-Hydroxyxanthotoxin; Indoleglycerol phosphate; p-Coumaroylagmatine; Pentagalloylglucose; DIMBOA-glucoside; trans-beta-D-Glucosyl-2-hydroxycinnamate; Nicotianamine; (+)-Pinoresinol; cis-2-Hydroxycinnamate; cis-beta-D-Glucosyl-2-hydroxycinnamate; Coumarin; Zeaxanthin; Dronabinol; Cannabidiol; Gramine; Hordatine A; Hordatine B; Crocetin; Crocin; beta-Amyrin; Echinocystic acid; Ginsenoside Rg1; Quillaic acid; Angelicin; Esculetin; Fraxetin; Marmesin; Psoralen; Scoparone; Umbelliferone; Deoxypodophyllotoxin; Dihydroanhydropodorhizol; Lariciresinol; Matairesinol; Cannabidiolic acid; Podophyllotoxin; 3-Hydroxyindolin-2-one; Indolin-2-one; 2'-Deoxymugineic acid; 3''-Deamino-3''-oxonicotianamine; Mugineic acid; 3-Epihydroxymugineic acid; 3-Epihydroxy-2'-deoxymugineic acid; HBOA; DIBOA; DIBOA-glucoside; Picrocrocin; Safranal; Oleanolic acid; trans-Crocetin (beta-D-glucosyl) (beta-D-gentibiosyl) ester; TRIBOA-glucoside; Isoscopoletin; Osthenol; Demethylsuberosin; Secoisolariciresinol; Feruloylagmatine; (+)-Columbianetin; Crocetin dialdehyde; (3S)-3-Hydroxycyclocitral; Dammarenediol-II; beta-D-Glucosyl crocetin; Bis(beta-D-glucosyl) crocetin; beta-D-Gentiobiosyl crocetin; Cannabigerolate; 3,5,7-Trioxododecanoyl-CoA; 2,4-Dihydroxy-6-pentylbenzoate; (-)-Lariciresinol; (-)-Pinoresinol; (+)-Secoisolariciresinol; Ginsenoside Rb1; Protopanaxadiol; Protopanaxatriol; Ginsenoside Rd; Ginsenoside Rg3; Ginsenoside F2; Ginsenoside F1; beta-Citraurin; Bursehernin; (-)-5'-Demethylyatein; Pluviatolide; 6-Hydroxyferuloyl-CoA; 3-(Aminomethyl)indole; (1H-Indol-3-yl)-N-methylmethanamine; Delta9-Tetrahydrocannabinolate; Sideretin; 2,4-Dihydroxycinnamoyl-CoA; Ginsenoside C-K; (20S)-Ginsenoside Rh2; Ginsenoside Rh1; Bergamottin; Epoxybergamottin; 6',7'-Dihydroxybergamottin; 3,5-Dehydroshikimate; 5,8-Dihydroxypsoralen; 8-Hydroxybergapten; 6,7,8-Trihydroxycoumarin; Quillaic acid 3-O-beta-D-glucuronide; Quillaic acid 3-O-beta-D-galactosyl-1,2-beta-D-glucuronide; Quillaic acid 3-O-beta-D-xylosyl-1,3-(beta-D-galactosyl-1,2)-beta-D-glucuronide; Quillaic acid 3-O-alpha-L-rhamnosyl-1,3-(beta-D-galactosyl-1,2)-beta-D-glucuronide; Quillaic acid 3-O-beta-D-xylosyl-1,3-(beta-D-galactosyl-1,2)-beta-D-glucuronide-28-O-beta-D-fucoside; Quillaic acid 3-O-alpha-L-rhamnosyl-1,3-(beta-D-galactosyl-1,2)-beta-D-glucuronide-28-O-beta-D-fucoside; Quillaic acid 3-O-beta-D-xylosyl-1,3-(beta-D-galactosyl-1,2)-beta-D-glucuronide-28-O-alpha-L-rhamnosyl-1,2-beta-D-fucoside; Quillaic acid 3-O-alpha-L-rhamnosyl-1,3-(beta-D-galactosyl-1,2)-beta-D-glucuronide-28-O-alpha-L-rhamnosyl-1,2-beta-D-fucoside; Quillaic acid 3-O-beta-D-xylosyl-1,3-(beta-D-galactosyl-1,2)-beta-D-glucuronide-28-O-beta-D-xylosyl-1,4-alpha-L-rhamnosyl-1,2-beta-D-fucoside; Quillaic acid 3-O-alpha-L-rhamnosyl-1,3-(beta-D-galactosyl-1,2)-beta-D-glucuronide-28-O-beta-D-xylosyl-1,4-alpha-L-rhamnosyl-1,2-beta-D-fucoside; Quillaic acid 3-O-beta-D-xylosyl-1,3-(beta-D-galactosyl-1,2)-beta-D-glucuronide-28-O-beta-D-xylosyl-1,3-beta-D-xylosyl-1,4-alpha-L-rhamnosyl-1,2-beta-D-fucoside; Quillaic acid 3-O-alpha-L-rhamnosyl-1,3-(beta-D-galactosyl-1,2)-beta-D-glucuronide-28-O-beta-D-xylosyl-1,3-beta-D-xylosyl-1,4-alpha-L-rhamnosyl-1,2-beta-D-fucoside; Quillaic acid 3-O-beta-D-xylosyl-1,3-(beta-D-galactosyl-1,2)-beta-D-glucuronide-28-O-beta-D-apiosyl-1,3-beta-D-xylosyl-1,4-alpha-L-rhamnosyl-1,2-beta-D-fucoside; Quillaic acid 3-O-alpha-L-rhamnosyl-1,3-(beta-D-galactosyl-1,2)-beta-D-glucuronide-28-O-beta-D-apiosyl-1,3-beta-D-xylosyl-1,4-alpha-L-rhamnosyl-1,2-beta-D-fucoside; Quillaic acid 3-O-beta-D-xylosyl-1,3-(beta-D-galactosyl-1,2)-beta-D-glucuronide 28-O-beta-D-apiosyl-1,3-beta-D-xylosyl-1,4-(beta-D-glucosyl-1,3)-alpha-L-rhamnosyl-1,2-(alpha-L-rhamnosyl-1,3)-4-O-acetyl-beta-D-fucoside

Name of this pathway: Biosynthesis of various plant secondary metabolites - Citrobacter sedlakii
KEGG pathway csed00999
Class: Metabolism > Biosynthesis of other secondary metabolites

## Related pathways
- Glycolysis / Gluconeogenesis; Citrate cycle (TCA cycle); Cysteine and methionine metabolism; Phenylalanine, tyrosine and tryptophan biosynthesis; Terpenoid backbone biosynthesis
